Glycerolipid metabolism in Levilactobacillus hammesii DSM 16381
Subsystem of Lactobacillus hammesii DSM 16381 (Tjmoutinho/Lactobacillus), a genome-scale metabolic model of Levilactobacillus hammesii DSM 16381. It holds 3 reactions and 9 genes.
The model file names no subsystems; reactions are grouped by the subsystem or pathway that their identifiers have in BiGG, VMH, KEGG or MetaCyc, so a group may be only a fragment of its pathway.

- ATP + Glycerol <-> ADP + H+ + Glycerol-3-phosphate in the cytosol. ATP:glycerol 3-phosphotransferase (EC 2.7.1.30), encoded by 1423753_._3_._peg_._2105 or 1423753_._3_._peg_._463.
- NAD + Glycerol <-> NADH + H+ + D-Glyceraldehyde in the cytosol. Glycerol:NAD+ oxidoreductase (EC 1.1.1.-, 1.1.1.1, 1.1.1.21), encoded by 1423753_._3_._peg_._1010 or 1423753_._3_._peg_._1205 or 1423753_._3_._peg_._1451 or 1423753_._3_._peg_._1648 or 1423753_._3_._peg_._1959 or 1423753_._3_._peg_._2059.
- NAD + 1,3-Propanediol <-> NADH + H+ + 3-Hydroxypropanal in the cytosol. propane-1,3-diol:NAD+ 1-oxidoreductase (EC 1.1.1.202), encoded by 1423753_._3_._peg_._989 or 1423753_._3_._peg_._989.